A KEGG organism pathway
Organism: Candidatus Jettenia sp. (Prokaryotes > Bacteria > Planctomycetota > Jettenia)
The steps and any description are KEGG's general ones. This genome's genes are matched to them by orthology.
Only part of this genome's gene assignments is listed here.

Genes
- rplA (L3J17_16045): large subunit ribosomal protein L1 [K02863]
- rplJ (L3J17_16050): large subunit ribosomal protein L10 [K02864]
- rplK (L3J17_16040): large subunit ribosomal protein L11 [K02867]
- rplN (L3J17_16145): large subunit ribosomal protein L14 [K02874]
- rplO (L3J17_16185): large subunit ribosomal protein L15 [K02876]
- rplP (L3J17_16130): large subunit ribosomal protein L16 [K02878]
- rplQ (L3J17_16240): large subunit ribosomal protein L17 [K02879]
- rplR (L3J17_16175): large subunit ribosomal protein L18 [K02881]
- rplB (L3J17_16110): large subunit ribosomal protein L2 [K02886]
- rplT (L3J17_00560): large subunit ribosomal protein L20 [K02887]
- rplU (L3J17_11880): large subunit ribosomal protein L21 [K02888]
- rplV (L3J17_16120): large subunit ribosomal protein L22 [K02890]
- rplX (L3J17_16150): large subunit ribosomal protein L24 [K02895]
- rpmA (L3J17_11875): large subunit ribosomal protein L27 [K02899]
- rpmB (L3J17_05115): large subunit ribosomal protein L28 [K02902]
- rpmC (L3J17_16135): large subunit ribosomal protein L29 [K02904]
- rplC (L3J17_16095): large subunit ribosomal protein L3 [K02906]
- rpmE (L3J17_08835): large subunit ribosomal protein L31 [K02909]
- L3J17_08605: 50S ribosomal protein L34 [K02914]
- rpmI (L3J17_00555): large subunit ribosomal protein L35 [K02916]
- rpmJ (L3J17_16210): large subunit ribosomal protein L36 [K02919]
- rplD (L3J17_16100): large subunit ribosomal protein L4 [K02926]
- rplE (L3J17_16155): large subunit ribosomal protein L5 [K02931]
- rplF (L3J17_16170): 50S ribosomal protein L6 [K02933]
- rplL (L3J17_16055): large subunit ribosomal protein L7/L12 [K02935]
- rplI (L3J17_10450): large subunit ribosomal protein L9 [K02939]
- rpsK (L3J17_16225): small subunit ribosomal protein S11 [K02948]
- rpsL (L3J17_16070): small subunit ribosomal protein S12 [K02950]
- rpsM (L3J17_16215): small subunit ribosomal protein S13 [K02952]
- rpsO (L3J17_15070): small subunit ribosomal protein S15 [K02956]
- rpsP (L3J17_08845): small subunit ribosomal protein S16 [K02959]
- rpsQ (L3J17_16140): small subunit ribosomal protein S17 [K02961]
- rpsR (L3J17_10445): small subunit ribosomal protein S18 [K02963]
- rpsS (L3J17_16115): small subunit ribosomal protein S19 [K02965]
- rpsB (L3J17_11165): small subunit ribosomal protein S2 [K02967]
- rpsU (L3J17_11735): small subunit ribosomal protein S21 [K02970]
- rpsC (L3J17_16125): small subunit ribosomal protein S3 [K02982]
- rpsD (L3J17_16230): small subunit ribosomal protein S4 [K02986]
- rpsE (L3J17_16180): small subunit ribosomal protein S5 [K02988]
- rpsF (L3J17_10435): small subunit ribosomal protein S6 [K02990]
- rpsG (L3J17_16075): small subunit ribosomal protein S7 [K02992]
- rpsH (L3J17_16165): small subunit ribosomal protein S8 [K02994]
- rpsI (L3J17_01780): small subunit ribosomal protein S9 [K02996]

The pathway described above: Ribosome - Candidatus Jettenia sp.
KEGG pathway jet03010
Class: Genetic Information Processing > Translation
